D-Amino acid metabolism - Bipolaris zeicola
KEGG pathway bze00470
Organism: Bipolaris zeicola (Eukaryotes > Fungi > Ascomycetes > Dothideomycetes)
The steps and any description are KEGG's general ones. This genome's genes are matched to them by orthology.
Class: Metabolism > Metabolism of other amino acids

Reactions
- cis-4-Hydroxy-D-proline => 1-Pyrroline-4-hydroxy-2-carboxylate. cis-4-Hydroxy-D-proline + Oxygen <=> 1-Pyrroline-4-hydroxy-2-carboxylate + Hydrogen peroxide (R04221, EC 1.4.3.3). Catalysed by D-amino-acid oxidase: COCCADRAFT_107125, COCCADRAFT_110196, COCCADRAFT_22330, COCCADRAFT_39756.
- D-Arginine => D-Ornithine. D-Arginine + H2O <=> D-Ornithine + Urea (R02458, EC 3.5.3.10). Catalysed by guanidinobutyrase / D-arginase: COCCADRAFT_28718, COCCADRAFT_39903, COCCADRAFT_81766, COCCADRAFT_90336.
- D-Ornithine => 5-Amino-2-oxopentanoic acid. D-Ornithine + H2O + Oxygen <=> 5-Amino-2-oxopentanoic acid + Ammonia + Hydrogen peroxide (R02457, EC 1.4.3.3). Catalysed by D-amino-acid oxidase: COCCADRAFT_107125, COCCADRAFT_110196, COCCADRAFT_22330, COCCADRAFT_39756.
- D-Arginine => 5-Guanidino-2-oxopentanoate. D-Arginine + H2O + Oxygen <=> 5-Guanidino-2-oxopentanoate + Ammonia + Hydrogen peroxide (R02923, EC 1.4.3.3). Catalysed by D-amino-acid oxidase: COCCADRAFT_107125, COCCADRAFT_110196, COCCADRAFT_22330, COCCADRAFT_39756.
- D-Serine <=> Pyruvate. D-Serine <=> Pyruvate + Ammonia (R00221, EC 4.3.1.18). Catalysed by D-serine ammonia-lyase: COCCADRAFT_7503.
- D-Proline => 1-Pyrroline-2-carboxylate. D-Proline + Oxygen <=> 1-Pyrroline-2-carboxylate + Hydrogen peroxide (R02894, EC 1.4.3.3). Catalysed by D-amino-acid oxidase: COCCADRAFT_107125, COCCADRAFT_110196, COCCADRAFT_22330, COCCADRAFT_39756.
